Organism: Candidatus Cloacimonas acidaminovorans Evry, genome GCF_000146065.2 (Other_Bacteria); 2 of 8 orthologous groups of one pathway present.

- CysE, Serine acetyltransferase (COG1045; EC 2.3.1.30): CLOAM_RS07905 (WP_015425375.1, 251 aa)
- CysK, Cysteine synthase (COG0031; EC 2.5.1.47): CLOAM_RS04660 (WP_044278934.1, 485 aa)
Not found in this genome: CysN (COG2895), MET3 (COG2046), CysC (COG0529), CysH (COG0175), CysJ (COG0369), CysI (COG0155)

Pathway or system: Cysteine biosynthesis.
